S-adenosylmethioninamine biosynthesis in Halobacillus salinus

Class: Amine and polyamine biosynthesis. Proteins placed by automatic annotation (unreviewed entries).

Sub-pathway: S-adenosylmethioninamine from S-adenosyl-L-methionine
Step 1 of 1: adenosylmethionine decarboxylase (EC 4.1.1.50). Genes: speH (E4663_03520, A0A4Z0H3S0)
  S-adenosyl-L-methionine + H(+) = S-adenosyl 3-(methylsulfanyl)propylamine + CO2 [RHEA:15981]
